Organism: Phyllostachys edulis
Source: MapMan bin assignment (PLAZA 5.0)

Genes assigned to this bin (3):
- PH02Gene01049
- PH02Gene42150
- PH02Gene49842

MapMan bin: Coenzyme metabolism > chlorophyll metabolism > chlorophyll biosynthesis > de novo phytyl-diphosphate biosynthesis > geranylgeranyl reductase (CHLP)
Identifier: 7.13.1.8.1
Parent bin: Coenzyme metabolism > chlorophyll metabolism > chlorophyll biosynthesis > de novo phytyl-diphosphate biosynthesis
